RNA processing > RNA surveillance > exosome complex > associated co-factor activities > SUPERKILLER (SKI) regulation complex
Brassica rapa, MapMan bin assignment (PLAZA 5.0)

Identifier: 16.4.1.2.6
Parent bin: RNA processing > RNA surveillance > exosome complex > associated co-factor activities
Child terms with annotated genes: RNA processing > RNA surveillance > exosome complex > associated co-factor activities > SUPERKILLER (SKI) regulation complex > RNA helicase component SKI2 (1); RNA processing > RNA surveillance > exosome complex > associated co-factor activities > SUPERKILLER (SKI) regulation complex > component SKI3 (1); RNA processing > RNA surveillance > exosome complex > associated co-factor activities > SUPERKILLER (SKI) regulation complex > component SKI8/VIP3 (1); RNA processing > RNA surveillance > exosome complex > associated co-factor activities > SUPERKILLER (SKI) regulation complex > associated EXO9 interaction GTPase (SKI7) (2)

RNA processing > RNA surveillance > exosome complex > associated co-factor activities > SUPERKILLER (SKI) regulation complex > RNA helicase component SKI2 (1):
BraA06t25139Z

RNA processing > RNA surveillance > exosome complex > associated co-factor activities > SUPERKILLER (SKI) regulation complex > component SKI3 (1):
BraA07t31758Z

RNA processing > RNA surveillance > exosome complex > associated co-factor activities > SUPERKILLER (SKI) regulation complex > component SKI8/VIP3 (1):
BraA01t00781Z

RNA processing > RNA surveillance > exosome complex > associated co-factor activities > SUPERKILLER (SKI) regulation complex > associated EXO9 interaction GTPase (SKI7) (2):
BraA02t05040Z, BraA03t09807Z
